Organism: Candidatus Electronema aureum. Proteins placed by automatic annotation (unreviewed entries).

Member: molybdopterin synthase (EC 2.8.1.12). Genes: CDV28_12029 (A0A521G0X3)
  2 [molybdopterin-synthase sulfur-carrier protein]-C-terminal-Gly-aminoethanethioate + cyclic pyranopterin phosphate + H2O = molybdopterin + 2 [molybdopterin-synthase sulfur-carrier protein]-C-terminal Gly-Gly + 2 H(+) [RHEA:26333]
Member: molybdopterin adenylyltransferase (EC 2.7.7.75). Genes: CDV28_13616 (A0A521FZJ1)
  molybdopterin + ATP + H(+) = adenylyl-molybdopterin + diphosphate [RHEA:31331]
Member: molybdopterin molybdotransferase (EC 2.10.1.1). Genes: CDV28_11331 (A0A521G1U7), CDV28_10692 (A0A521G3F2)
  adenylyl-molybdopterin + molybdate = Mo-molybdopterin + AMP + H(+) [RHEA:35047]
Member: GTP 3',8-cyclase (EC 4.1.99.22). Genes: moaA (CDV28_13514, A0A521FZM7)
  GTP + AH2 + S-adenosyl-L-methionine = (8S)-3',8-cyclo-7,8-dihydroguanosine 5'-triphosphate + 5'-deoxyadenosine + L-methionine + A + H(+) [RHEA:49576]
Member: cyclic pyranopterin monophosphate synthase (EC 4.6.1.17). Genes: moaC (CDV28_10416, A0A521G3T1)
  (8S)-3',8-cyclo-7,8-dihydroguanosine 5'-triphosphate = cyclic pyranopterin phosphate + diphosphate [RHEA:49580]

Pathway: molybdopterin biosynthesis (cofactor biosynthesis) in Candidatus Electronema aureum.
